Organism: Micromonospora echinofusca. Proteins placed by automatic annotation (unreviewed entries).

Member: phosphate acyltransferase (EC 2.3.1.274). Genes: plsX (GA0070610_4212, A0A1C5GDK1)
  a fatty acyl-[ACP] + phosphate = an acyl phosphate + holo-[ACP] [RHEA:42292]
Other members. Genes: GA0070610_2664 (A0A1C5G9H7), GA0070610_4087 (A0A1C5GF89)

Pathway: phospholipid metabolism (lipid metabolism) in Micromonospora echinofusca.
